Murein Biosynthesis in Pseudomonas fuscovaginae LMG 2158
Subsystem of EMBL GEMs Pseudomonas fuscovaginae LMG 2158, a genome-scale metabolic model of Pseudomonas fuscovaginae LMG 2158. It holds 12 reactions and 9 genes.
The model file names no subsystems; reactions are grouped by the subsystem or pathway that their identifiers have in BiGG, VMH, KEGG or MetaCyc, so a group may be only a fragment of its pathway.

- H2O + Two linked disacharide pentapeptide and tripeptide murein units (uncrosslinked, middle of chain) => D-Alanine + Two linked disacharide tetrapeptide and tripeptide murein units (uncrosslinked, middle of chain) in the periplasm. Murein D,D-carboxypeptidase (murein5p3p) (periplasm) (EC 3.4.16.4), encoded by BLU37_RS03675 or dacB or WP_019360196.1.
- H2O + Two linked disacharide tetrapeptide and tripeptide murein units (uncrosslinked, middle of chain) => D-Alanine + Two linked disacharide tripeptide murein units (uncrosslinked, middle of chain) in the periplasm. Murein L,D-carboxypeptidase (murein4p3p) (periplasm) (EC 3.4.17.13), no gene assigned.
- 2 Undecaprenyl-diphospho-N-acetylmuramoyl-(N-acetylglucosamine)-L-ala-D-glu-meso-2,6-diaminopimeloyl-D-ala-D-ala [cytosol] => 2 H+ [cytosol] + 2 Undecaprenyl diphosphate [cytosol] + Two linked disacharide pentapeptide murein units (uncrosslinked, middle of chain) [periplasm]. Murein polymerizing transglycosylase, encoded by WP_010453639.1 or mrcB or (WP_010453639.1 and WP_019361552.1) or (WP_019361552.1 and mrcB).
- Two linked disacharide pentapeptide murein units (uncrosslinked, middle of chain) => D-Alanine + Two disacharide linked murein units, pentapeptide crosslinked tetrapeptide (A2pm->D-ala) (middle of chain) in the periplasm. Murein crosslinking transpeptidase 1A:(A2pm->D-ala) (periplasm), encoded by mrdA or WP_010452601.1 or WP_010453639.1 or mrcB.
- H2O + Two disacharide linked murein units, pentapeptide crosslinked tetrapeptide (A2pm->D-ala) (middle of chain) => D-Alanine + Two disacharide linked murein units, tetrapeptide corsslinked tetrapeptide (A2pm->D-ala) (middle of chain) in the periplasm. Murein D,D-carboxypeptidase (murein5px4p) (periplasm) (EC 3.4.16.4), encoded by BLU37_RS03675 or dacB or WP_019360196.1.
- H2O + Two disacharide linked murein units, pentapeptide crosslinked tetrapeptide (A2pm->D-ala) (middle of chain) => D-Alanyl-D-alanine + Two disacharide linked murein units, tripeptide crosslinked tetrapeptide (A2pm->D-ala) (middle of chain) in the periplasm. Murein L,D-carboxypeptidase (murein5px4p) (periplasm) (EC 3.4.17.13), no gene assigned.
- Two linked disacharide pentapeptide murein units (uncrosslinked, middle of chain) => D-Alanyl-D-alanine + Two disacharide linked murein units, pentapeptide corsslinked tripeptide (A2pm->A2pm) (middle of chain) in the periplasm. Murein crosslinking transpeptidase 1B:(A2pm->A2pm) (periplasm), encoded by WP_010453639.1 or mrcB.
- H2O + Two linked disacharide pentapeptide murein units (uncrosslinked, middle of chain) => D-Alanine + Two linked disacharide pentapeptide and tetrapeptide murein units (uncrosslinked, middle of chain) in the periplasm. Murein D,D-carboxypeptidase (murein5p5p) (periplasm) (EC 3.4.16.4), encoded by BLU37_RS03675 or dacB or WP_019360196.1.
- H2O + Two linked disacharide pentapeptide and tetrapeptide murein units (uncrosslinked, middle of chain) => D-Alanine + Two linked disacharide tetrapeptide murein units (uncrosslinked, middle of chain) in the periplasm. Murein D,D-carboxypeptidase (murein5p4p) (periplasm) (EC 3.4.16.4), encoded by BLU37_RS03675 or dacB or WP_019360196.1.
- Undecaprenyl-diphospho-N-acetylmuramoyl-(N-acetylglucosamine)-L-ala-D-glu-meso-2,6-diaminopimeloyl-D-ala-D-ala [cytosol] + Two linked disacharide pentapeptide murein units (uncrosslinked, middle of chain) [periplasm] => H+ [cytosol] + Undecaprenyl diphosphate [cytosol] + Three linked disacharide pentapeptide murein units (uncrosslinked, middle of chain) [periplasm]. Murein polymerizing transglycosylase 2 (three linked units), encoded by WP_010453639.1 or WP_029530577.1 or mrcB or (WP_010453639.1 and WP_019361552.1) or (WP_019361552.1 and mrcB).
- Three linked disacharide pentapeptide murein units (uncrosslinked, middle of chain) => 2 D-Alanine + Three disacharide linked murein units (pentapeptide crosslinked tetrapeptide (A2pm->D-ala) tetrapeptide corsslinked tetrapeptide (A2pm->D-ala)) (middle of chain) in the periplasm. Murein crosslinking transpeptidase 1A:(A2pm->D-ala) (periplasm), encoded by mrdA or WP_010452601.1 or WP_010453639.1 or mrcB.
- H2O + Three disacharide linked murein units (pentapeptide crosslinked tetrapeptide (A2pm->D-ala) tetrapeptide corsslinked tetrapeptide (A2pm->D-ala)) (middle of chain) => D-Alanine + Three disacharide linked murein units (tetrapeptide crosslinked tetrapeptide (A2pm->D-ala) & tetrapeptide corsslinked tetrapeptide (A2pm->D-ala)) (middle of chain) in the periplasm. Murein D,D-carboxypeptidase (murein5px4px4p) (periplasm) (EC 3.4.16.4), encoded by BLU37_RS03675 or dacB or WP_019360196.1.